A KEGG organism pathway
Organism: Rhinopithecus bieti (black snub-nosed monkey) (Eukaryotes > Animals > Mammals > Primates)
The steps and any description are KEGG's general ones. This genome's genes are matched to them by orthology.

## Interactions and regulation (reference wiring, genes placed by orthology)
PTPN1/PTPN11/PTPRF inhibits INSR.
PTPN1/PTPN11/PTPRF inhibits IRS1 by dephosphorylation.
INSR activates IRS1 by phosphorylation.
IRS1 activates PIK3CA group (PIK3CA, PIK3CD, PIK3CB, PIK3R2, PIK3R3, PIK3R1).
PIK3CA group activates PRKCZ.
INS indirectly activates RPS6KA1/RPS6KA2/RPS6KA3.
INS activates INSR.
RPS6KA1/RPS6KA2/RPS6KA3 activates PPP1CC group (PPP1CC, PPP1CA, PPP1CB, PPP1R3E, PPP1R3A, PPP1R3D, PPP1R3B, PPP1R3C, 108525848 [PPP1R3]) by phosphorylation.
PPP1CC group activates GYS1/GYS2 by dephosphorylation.
GYS1/GYS2 activates Starch.
PRKCB inhibits INSR by phosphorylation.
MTOR activates RPS6KB2/RPS6KB1 by phosphorylation.
RPS6KB2/RPS6KB1 inhibits IRS1 by phosphorylation.
GSK3B inhibits GYS1/GYS2 by phosphorylation.
TRIB3 inhibits AKT3/AKT1/AKT2.
PRKAA2 group (PRKAA2, PRKAA1, PRKAB2, PRKAB1, PRKAG3, PRKAG2, PRKAG1) inhibits ACACB by phosphorylation.
Malonyl-CoA inhibits 108539398 [CPT1B].
N-Acylsphingosine activates PRKCQ/PRKCB/PRKCD and PTPA.
PRKCQ/PRKCB/PRKCD inhibits IRS1 by phosphorylation.
PTPA inhibits AKT3/AKT1/AKT2 by dephosphorylation.
INS indirectly activates NR1H3/NR1H2 and SREBF1.
INSR activates IRS2 by phosphorylation.
IRS1 activates PIK3CA group.
IRS2 activates PIK3CA group.
NR1H3/NR1H2 indirectly activates SREBF1.
SREBF1 induces expression of ACACB.
PPP1CC group indirectly inhibits PYGL/PYGB/PYGM by dephosphorylation.
PYGL/PYGB/PYGM indirectly activates D-Glucose.
D-Fructose acts indirectly on PPARGC1B.
D-Fructose indirectly activates MLX/MLXIPL/MLXIP.
PPARGC1B activates SREBF1 and MLX/MLXIPL/MLXIP.
MLX/MLXIPL/MLXIP induces expression of ACACB.
D-Glucose acts indirectly on PTPA.
PTPA activates MLX/MLXIPL/MLXIP by dephosphorylation.
PPARGC1A activates PPARA.
PPARA activates TRIB3.
FOXO1 induces expression of PCK1/PCK2 and G6PC1/G6PC3.
G6PC1/G6PC3 indirectly activates D-Glucose.
PCK1/PCK2 indirectly activates D-Glucose.
Malonyl-CoA inhibits CPT1A.
Diacylglycerol activates PRKCE and IKBKB.
PRKCE activates MAPK9/MAPK10/MAPK8.
PRKCE inhibits INSR by phosphorylation.
MAPK9/MAPK10/MAPK8 inhibits IRS2 by phosphorylation.
INSR activates OGT by phosphorylation.
IRS1 activates PIK3CA group by phosphorylation.
PIK3CA group activates Phosphatidylinositol-3,4,5-trisphosphate.
OGT inhibits IRS1, PIK3CA group and AKT3/AKT1/AKT2 by glycosylation.
OGT glycosylates NOS3, GSK3B, NR1H3/NR1H2 and MLX/MLXIPL/MLXIP.
AKT3/AKT1/AKT2 activates NOS3 by phosphorylation.
AKT3/AKT1/AKT2 inhibits GSK3B and FOXO1 by phosphorylation.
NOS3 activates Nitric oxide.
GYS1/GYS2 glycosylates OGT.
GYS1/GYS2 activates (Gal)3 (GlcNAc)4 (Man)3.
PTEN inhibits Phosphatidylinositol-3,4,5-trisphosphate by dephosphorylation.
OGA indirectly inhibits OGT.
IL6 indirectly activates STAT3.
STAT3 induces expression of SOCS3.
SOCS3 indirectly inhibits IRS1.
Nitric oxide inhibits IRS1.
TNF activates TNFRSF1A.
TNFRSF1A indirectly activates MAPK9/MAPK10/MAPK8 and IKBKB.
IKBKB phosphorylates NFKBIA.
IKBKB inhibits IRS1 by phosphorylation.
NFKBIA dissociates from NFKB1/RELA.
NFKB1/RELA indirectly activates NOS3.
NFKB1/RELA induces expression of IL6 and TNF.
NOS3 indirectly activates Nitric oxide.
MAPK9/MAPK10/MAPK8 inhibits IRS1 by phosphorylation.
SOCS3 acts indirectly on SREBF1.
SOCS3 inhibits IRS1 and IRS2.
SREBF1 indirectly inhibits IRS2.
IKBKB inhibits IRS2 by phosphorylation.
OGT glycosylates CRTC2 and FOXO1.
CRTC2 activates CREB1 group (CREB1, CREB3L3, CREB3L4, CREB3, CREB3L1, CREB3L2, CREB5).
CREB1 group indirectly activates PPARGC1A.
PPARGC1A activates OGT.

## Genes
PYGL (108513686): glycogen phosphorylase, liver form [K00688; EC 2.4.1.1]
PYGB (108522409): glycogen phosphorylase, brain form [K00688; EC 2.4.1.1]
PYGM (108542917): glycogen phosphorylase, muscle form [K00688; EC 2.4.1.1]
GYS1 (108523620): glycogen [starch] synthase, muscle isoform X1 [K00693; EC 2.4.1.11]
GYS2 (108539726): glycogen [starch] synthase, liver isoform X1 [K00693; EC 2.4.1.11]
GFPT1 (108516326): glutamine--fructose-6-phosphate aminotransferase [isomerizing] 1 [K00820; EC 2.6.1.16]
GFPT2 (108517298): glutamine--fructose-6-phosphate aminotransferase [isomerizing] 2 [K00820; EC 2.6.1.16]
PIK3CA (108532960): LOW QUALITY PROTEIN: phosphatidylinositol 4,5-bisphosphate 3-kinase catalytic subunit alpha isoform [K00922; EC 2.7.1.153]
PIK3CD (108539355): phosphatidylinositol 4,5-bisphosphate 3-kinase catalytic subunit delta isoform isoform X1 [K00922; EC 2.7.1.153]
PIK3CB (108544591): LOW QUALITY PROTEIN: phosphatidylinositol 4,5-bisphosphate 3-kinase catalytic subunit beta isoform [K00922; EC 2.7.1.153]
G6PC1 (108526779): glucose-6-phosphatase isoform X1 [K01084; EC 3.1.3.9]
G6PC3 (108532178): glucose-6-phosphatase 3 isoform X1 [K01084; EC 3.1.3.9]
PTEN (108527540): phosphatidylinositol 3,4,5-trisphosphate 3-phosphatase and dual-specificity protein phosphatase PTEN isoform X1 [K01110; EC 3.1.3.16, 3.1.3.48, 3.1.3.67]
PCK1 (108515330): phosphoenolpyruvate carboxykinase, cytosolic [GTP] [K01596; EC 4.1.1.32]
PCK2 (108540922): phosphoenolpyruvate carboxykinase [GTP], mitochondrial isoform X1 [K01596; EC 4.1.1.32]
ACACB (108534384): acetyl-CoA carboxylase 2 isoform X1 [K01946; EC 6.4.1.2, 6.3.4.14, 2.1.3.15]
NFKB1 (108532817): nuclear factor NF-kappa-B p105 subunit isoform X1 [K02580]
PIK3R2 (108534276): phosphatidylinositol 3-kinase regulatory subunit beta [K02649]
PIK3R3 (108535636): phosphatidylinositol 3-kinase regulatory subunit gamma isoform X1 [K02649]
PIK3R1 (108541175): phosphatidylinositol 3-kinase regulatory subunit alpha isoform X1 [K02649]
GSK3B (108541757): glycogen synthase kinase-3 beta isoform X1 [K03083; EC 2.7.11.26]
TNF (108520255): tumor necrosis factor isoform X1 [K03156]
TNFRSF1A (108536511): tumor necrosis factor receptor superfamily member 1A [K03158]
RPS6KA1 (108518200): ribosomal protein S6 kinase alpha-1 isoform X1 [K04373; EC 2.7.11.1]
RPS6KA2 (108527968): ribosomal protein S6 kinase alpha-2 isoform X1 [K04373; EC 2.7.11.1]
RPS6KA3 (108537467): LOW QUALITY PROTEIN: ribosomal protein S6 kinase alpha-3 [K04373; EC 2.7.11.1]
MAPK9 (108517508): mitogen-activated protein kinase 9 isoform X1 [K04440; EC 2.7.11.24]
MAPK10 (108521141): mitogen-activated protein kinase 10 isoform X1 [K04440; EC 2.7.11.24]
MAPK8 (108537794): mitogen-activated protein kinase 8 [K04440; EC 2.7.11.24]
AKT3 (108512498): RAC-gamma serine/threonine-protein kinase [K04456; EC 2.7.11.1]
AKT1 (108521880): LOW QUALITY PROTEIN: RAC-alpha serine/threonine-protein kinase [K04456; EC 2.7.11.1]
AKT2 (108539069): RAC-beta serine/threonine-protein kinase isoform X1 [K04456; EC 2.7.11.1]
INS (108539226): insulin isoform X1 [K04526]
INSR (108534554): LOW QUALITY PROTEIN: insulin receptor [K04527; EC 2.7.10.1]
RPS6KB2 (108518621): ribosomal protein S6 kinase beta-2 isoform X1 [K04688; EC 2.7.11.1]
RPS6KB1 (108533071): LOW QUALITY PROTEIN: ribosomal protein S6 kinase beta-1 [K04688; EC 2.7.11.1]
STAT3 (108518318): LOW QUALITY PROTEIN: signal transducer and activator of transcription 3 [K04692]
SOCS3 (108517203): suppressor of cytokine signaling 3 [K04696]
NFKBIA (108519636): NF-kappa-B inhibitor alpha [K04734]
RELA (108543519): transcription factor p65 [K04735]
IL6 (108529326): interleukin-6 isoform X1 [K05405]
PTPRF (108535694): receptor-type tyrosine-protein phosphatase F isoform X1 [K05695; EC 3.1.3.48]
PTPN1 (108539452): tyrosine-protein phosphatase non-receptor type 1 [K05696; EC 3.1.3.48]
CREB1 (108540349): cyclic AMP-responsive element-binding protein 1 isoform X1 [K05870]
PRKCD (108515204): protein kinase C delta type isoform X1 [K06068; EC 2.7.11.13]
CD36 (108534867): platelet glycoprotein 4 [K06259]
PPP1CC (108512265): serine/threonine-protein phosphatase PP1-gamma catalytic subunit isoform X1 [K06269; EC 3.1.3.16]
PPP1CA (108518604): serine/threonine-protein phosphatase PP1-alpha catalytic subunit [K06269; EC 3.1.3.16]
PPP1CB (108532746): serine/threonine-protein phosphatase PP1-beta catalytic subunit [K06269; EC 3.1.3.16]
IRS2 (108527055): insulin receptor substrate 2 [K07187]
PPP1R3E (108523564): protein phosphatase 1 regulatory subunit 3E [K07189]
108525848: LOW QUALITY PROTEIN: protein phosphatase 1 regulatory subunit 3E-like [K07189]
PPP1R3A (108527637): protein phosphatase 1 regulatory subunit 3A [K07189]
PPP1R3D (108541643): protein phosphatase 1 regulatory subunit 3D [K07189]
PPP1R3B (108543878): protein phosphatase 1 regulatory subunit 3B [K07189]
PPP1R3C (108543889): protein phosphatase 1 regulatory subunit 3C [K07189]
SLC2A4 (108514300): solute carrier family 2, facilitated glucose transporter member 4 [K07191]
SREBF1 (108544463): sterol regulatory element-binding protein 1 [K07197]
PRKAA2 (108532936): 5'-AMP-activated protein kinase catalytic subunit alpha-2 [K07198; EC 2.7.11.31]
PRKAA1 (108544746): 5'-AMP-activated protein kinase catalytic subunit alpha-1 isoform X1 [K07198; EC 2.7.11.31]
PRKAB2 (108517082): 5'-AMP-activated protein kinase subunit beta-2 [K07199]
PRKAB1 (108534006): 5'-AMP-activated protein kinase subunit beta-1 isoform X1 [K07199]
PRKAG3 (108518487): 5'-AMP-activated protein kinase subunit gamma-3 isoform X1 [K07200]
PRKAG2 (108523111): 5'-AMP-activated protein kinase subunit gamma-2 [K07200]
PRKAG1 (108543920): 5'-AMP-activated protein kinase subunit gamma-1 isoform X1 [K07200]
FOXO1 (108514115): forkhead box protein O1 [K07201]
PPARGC1A (108526071): peroxisome proliferator-activated receptor gamma coactivator 1-alpha isoform X1 [K07202]
MTOR (108539366): serine/threonine-protein kinase mTOR isoform X1 [K07203; EC 2.7.11.1]
IKBKB (108540719): inhibitor of nuclear factor kappa-B kinase subunit beta isoform X1 [K07209; EC 2.7.11.10]
PTPN11 (108540455): LOW QUALITY PROTEIN: tyrosine-protein phosphatase non-receptor type 11 [K07293; EC 3.1.3.48]
PPARA (108514544): peroxisome proliferator-activated receptor alpha isoform X1 [K07294]
SLC2A1 (108535710): solute carrier family 2, facilitated glucose transporter member 1 [K07299]
SLC2A2 (108515004): solute carrier family 2, facilitated glucose transporter member 2 [K07593]
NR1H2 (108535800): oxysterols receptor LXR-beta isoform X1 [K08535]
NR1H3 (108521961): oxysterols receptor LXR-alpha isoform X1 [K08536]
SLC27A4 (108512785): solute carrier family 27 (fatty acid transporter), member 1/4 [K08745; EC 6.2.1.-]
SLC27A1 (108534237): solute carrier family 27 (fatty acid transporter), member 1/4 [K08745; EC 6.2.1.-]
SLC27A2 (108544837): very long-chain acyl-CoA synthetase [K08746; EC 6.2.1.-, 6.2.1.3]
SLC27A5 (108514368): bile acyl-CoA synthetase isoform X1 [K08748; EC 6.2.1.7]
SLC27A6 (108531342): solute carrier family 27 (fatty acid transporter), member 6 [K08749]
CPT1A (108538087): carnitine O-palmitoyltransferase 1, liver isoform [K08765; EC 2.3.1.21]
SLC27A3 (108518851): solute carrier family 27 (fatty acid transporter), member 3 [K08772; EC 6.2.1.-]
CREB5 (108535460): cyclic AMP-responsive element-binding protein 5 isoform X1 [K09047]
CREB3L3 (108512141): cyclic AMP-responsive element-binding protein 3-like protein 3 isoform X1 [K09048]
CREB3L4 (108518846): cyclic AMP-responsive element-binding protein 3-like protein 4 [K09048]
CREB3 (108518996): LOW QUALITY PROTEIN: cyclic AMP-responsive element-binding protein 3 [K09048]
CREB3L1 (108519245): cyclic AMP-responsive element-binding protein 3-like protein 1 [K09048]
CREB3L2 (108542557): cyclic AMP-responsive element-binding protein 3-like protein 2 [K09048]
MLX (108518331): max-like protein X isoform X1 [K09113]
MLXIPL (108518893): carbohydrate-responsive element-binding protein [K09113]
MLXIP (108523395): MLX-interacting protein [K09113]
OGT (108527587): UDP-N-acetylglucosamine--peptide N-acetylglucosaminyltransferase 110 kDa subunit isoform X1 [K09667; EC 2.4.1.255]
AGT (108537839): LOW QUALITY PROTEIN: angiotensinogen [K09821]
NOS3 (108532525): nitric oxide synthase, endothelial [K13242; EC 1.14.13.39]
OGA (108515105): protein O-GlcNAcase [K15719; EC 3.2.1.169, 2.3.1.48]
IRS1 (108538753): insulin receptor substrate 1 [K16172]
CRTC2 (108518844): CREB-regulated transcription coactivator 2 isoform X1 [K16333]
PTPA (108512829): serine/threonine-protein phosphatase 2A activator isoform X1 [K17605]
TBC1D4 (108527181): TBC1 domain family member 4 [K17902]
PPARGC1B (108532052): peroxisome proliferator-activated receptor gamma coactivator 1-beta isoform X1 [K17962]
PRKCE (108522504): protein kinase C epsilon type isoform X1 [K18050; EC 2.7.11.13]
PRKCQ (108529909): protein kinase C theta type [K18052; EC 2.7.11.13]
PRKCZ (108536030): protein kinase C zeta type isoform X1 [K18952; EC 2.7.11.13]
TRIB3 (108544536): tribbles homolog 3 isoform X1 [K19518]
108539398: carnitine O-palmitoyltransferase 1, muscle isoform-like [K19523; EC 2.3.1.21]
PRKCB (108538857): protein kinase C beta type [K19662; EC 2.7.11.13]

The pathway described above: Insulin resistance - Rhinopithecus bieti (black snub-nosed monkey)
KEGG pathway rbb04931
Class: Human Diseases > Endocrine and metabolic disease
